EMBL GEMs Streptomyces sparsogenes ATCC 25498: Glycolysis / Gluconeogenesis
Organism: Streptomyces sparsogenes ATCC 25498
18 reactions and 34 genes.
The model file names no subsystems; reactions are grouped by the subsystem or pathway that their identifiers have in BiGG, VMH, KEGG or MetaCyc, so a group may be only a fragment of its pathway.

reaction | equation | compartment | EC | gene rule | PMID
ALCD2y: Alcohol dehydrogenase (ethanol, NADP) | Ethanol + Nicotinamide adenine dinucleotide phosphate <-> Acetaldehyde + H+ + Nicotinamide adenine dinucleotide phosphate - reduced | cytosol | 1.1.1.1, 1.1.1.184, 1.1.1.2 | WP_065960060.1 or WP_065966999.1 | -
ENO: Enolase | D-Glycerate 2-phosphate <-> H2O + Phosphoenolpyruvate | cytosol | 4.2.1.11 | WP_065960435.1 | -
PYK: Pyruvate kinase | ADP + H+ + Phosphoenolpyruvate -> ATP + Pyruvate | cytosol | 2.7.1.40 | WP_065958484.1 or WP_065958913.1 | -
PDH: Pyruvate dehydrogenase | Coenzyme A + Nicotinamide adenine dinucleotide + Pyruvate -> Acetyl-CoA + CO2 + Nicotinamide adenine dinucleotide - reduced | cytosol | 2.3.1.12 | WP_065958649.1 and WP_065958892.1 and WP_065966968.1 | -
POR_syn: Pyruvate-ferredoxin oxidoreductase | Coenzyme A + Pyruvate + 2 Oxidized ferredoxin -> Acetyl-CoA + CO2 + H+ + 2 Reduced ferredoxin | cytosol | 1.2.7.1, 1.2.7.11 | - | -
GCCc: Glycine-cleavage complex | Nicotinamide adenine dinucleotide + Dihydrolipolprotein -> H+ + Nicotinamide adenine dinucleotide - reduced + Lipoylprotein | cytosol | 1.8.1.4 | WP_065960500.1 and WP_065965675.1 | -
HEX1: Hexokinase (D-glucose:ATP) | ATP + D-Glucose -> ADP + D-Glucose 6-phosphate + H+ | cytosol | 2.7.1.2 | WP_065958593.1 or WP_065965528.1 or WP_065965669.1 or WP_065966667.1 | -
PGI: Glucose-6-phosphate isomerase | D-Glucose 6-phosphate <-> D-Fructose 6-phosphate | cytosol | 5.3.1.9 | WP_065967341.1 | -
PFK: Phosphofructokinase | ATP + D-Fructose 6-phosphate -> ADP + D-Fructose 1,6-bisphosphate + H+ | cytosol | 2.7.1.11 | WP_065963452.1 and WP_065964717.1 | -
FBA: Fructose-bisphosphate aldolase | D-Fructose 1,6-bisphosphate <-> Dihydroxyacetone phosphate + Glyceraldehyde 3-phosphate | cytosol | 4.1.2.13 | WP_065962528.1 or WP_065968509.1 | -
TPI: Triose-phosphate isomerase | Dihydroxyacetone phosphate <-> Glyceraldehyde 3-phosphate | cytosol | 5.3.1.1 | WP_065958441.1 or WP_065958442.1 | -
GAPD: Glyceraldehyde-3-phosphate dehydrogenase | Glyceraldehyde 3-phosphate + Nicotinamide adenine dinucleotide + Phosphate <-> 3-Phospho-D-glyceroyl phosphate + H+ + Nicotinamide adenine dinucleotide - reduced | cytosol | 1.2.1.59 | WP_065958443.1 or WP_065967659.1 or WP_065967955.1 | -
PGK: Phosphoglycerate kinase | 3-Phospho-D-glycerate + ATP <-> 3-Phospho-D-glyceroyl phosphate + ADP | cytosol | 2.7.2.3 | WP_065958442.1 | -
FBP: Fructose-bisphosphatase | D-Fructose 1,6-bisphosphate + H2O -> D-Fructose 6-phosphate + Phosphate | cytosol | 3.1.3.11 | WP_065963962.1 or WP_065964226.1 | -
PEPCK_re: PEPCK re | GTP + Oxaloacetate -> CO2 + GDP + Phosphoenolpyruvate | cytosol | 4.1.1.32 | WP_065963822.1 | -
PGM: Phosphoglycerate mutase | D-Glycerate 2-phosphate <-> 3-Phospho-D-glycerate | cytosol | 5.4.2.12 | WP_065958771.1 or WP_065958869.1 or WP_065959281.1 or WP_065959456.1 or WP_065961099.1 | -
GLBRAN2: 1,4-alpha-glucan branching enzyme (glycogen -> bglycogen) | Glycogen -> Branching glycogen | cytosol | 2.4.1.18 | WP_065964844.1 | -
GLDBRAN2: Glycogen debranching enzyme (bglycogen -> glycogen) | Branching glycogen -> Glycogen | cytosol | 2.4.1.18 | WP_079151120.1 | -